# RNA biosynthesis > transcriptional regulation > transcription factor (DPB3)

Organism: Calamus simplicifolius
Source: MapMan bin assignment (PLAZA 5.0)

Genes assigned to this bin (2):
- CALSI_Maker00010032
- CALSI_Maker00045794

Identifier: 15.5.48
Parent bin: RNA biosynthesis > transcriptional regulation
